SCN4B
Organism: Homo sapiens
Evidence: text mining, prediction, high-throughput screens or automatic expansion of pathway diagrams; not curated as such by hand
Identifier: Q8IWT1
Protein name: Sodium channel regulatory subunit beta-4

Text-mined or predicted regulation:
- Transcription factors without a cited paper, each regulates transcription of SCN4B: CEBPA, E2F1, EGR1, ZNF263 [PAZAR, DoRothEA confidence D]; CTCF [ENCODE-proximal, HOCOMOCO, JASPAR, PAZAR, DoRothEA confidence C]; CXXC4 [ReMap, DoRothEA confidence D]; RAD21 [ENCODE-proximal]

Intercellular roles and location: cell surface, extracellular, ion channel, plasma membrane, plasma membrane transmembrane, transmembrane, transmembrane predicted, transporter